UMP biosynthesis via de novo pathway in Hymenobacter rubripertinctus

Class: Pyrimidine metabolism. Proteins placed by automatic annotation (unreviewed entries).

Sub-pathway: (S)-dihydroorotate from bicarbonate
Step 1 of 3: carbamoyl-phosphate synthase (glutamine-hydrolyzing) (EC 6.3.5.5); glutaminase (EC 3.5.1.2). Genes: carA (D0T11_08910, A0A418R0C0)
  hydrogencarbonate + L-glutamine + 2 ATP + H2O = carbamoyl phosphate + L-glutamate + 2 ADP + phosphate + 2 H(+) [RHEA:18633]
  L-glutamine + H2O = L-glutamate + NH4(+) [RHEA:15889]

Sub-pathway: orotate from (S)-dihydroorotate (quinone route)
Step 1 of 1: dihydroorotate dehydrogenase (quinone) (EC 1.3.5.2). Genes: pyrD (D0T11_10405, A0A418QYL5)
  (S)-dihydroorotate + a quinone = orotate + a quinol [RHEA:30187]

Sub-pathway: UMP from orotate
Step 1 of 2: orotate phosphoribosyltransferase (EC 2.4.2.10). Genes: pyrE (D0T11_10825, A0A418QY27)
  orotidine 5'-phosphate + diphosphate = orotate + 5-phospho-alpha-D-ribose 1-diphosphate [RHEA:10380]
Step 2 of 2: orotidine-5'-phosphate decarboxylase (EC 4.1.1.23). Genes: pyrF (D0T11_10820, A0A418QY05)
  orotidine 5'-phosphate + H(+) = UMP + CO2 [RHEA:11596]

Not placed at a step:
Other members. Genes: D0T11_10815 (A0A418QXX1)
